Carbohydrate-active enzymes of one genome, by CAZy family (locus or protein name [GenBank protein]).
Glycoside Hydrolases (GH) in 53 proteins; GlycosylTransferases (GT) in 43 proteins; Carbohydrate Esterases (CE) in 5 proteins; Carbohydrate-Binding Modules (CBM) in 7 proteins

GH1
  E3155_05975 [QKB37020.1]
  E3155_04965 [QKB36846.1]
GH2
  E3155_12675 (UidA) [QKB38219.1]
  E3155_20815 [QKB39673.1]
  E3155_03770 (EbgA) [QKB36643.1]
GH3
  E3155_09190 (BglX) [QKB37604.1]
  E3155_16170 (NagZ) [QKB38827.1]
GH4
  E3155_24270 (MelA) [QKB40282.1]
  E3155_00325 [QKB35998.1]
  E3155_12075 [QKB38105.1]
GH8
  E3155_01420 (BcsZ) [QKB36201.1]
GH13
  E3155_23645 (TreC) [QKB40166.1]
  E3155_10735 (AmyA) [QKB37859.1]
  E3155_14690 (fragment) [QKB38575.1]
  E3155_01180 (MalS) [QKB36155.1]
  E3155_14685 (fragment) [QKB38574.1]
GH23
  E3155_15730 (EmtA) [QKB38744.1]
  E3155_06755 (MltF) [QKB37152.1]
  E3155_04620 (MltC) [QKB40668.1]
  E3155_22760 (SltY) [QKB40016.1]
GH23+CBM50+CBM50
  E3155_21645 (MltD) [QKB39813.1]
GH24
  E3155_15200 [QKB38658.1]
  E3155_10325 [QKB37788.1]
  E3155_14300 [QKB38504.1]
  E3155_13035 [QKB38280.1]
  E3155_18165 [QKB39195.1]
GH25
  E3155_09370 [QKB37631.1]
GH31
  E3155_25585 (YihQ) [QKB40517.1]
  E3155_00745 (YicI) [QKB36072.1]
GH32
  E3155_07715 [QKB37330.1]
GH37
  E3155_15680 (TreA) [QKB38736.1]
  E3155_01480 (TreF) [QKB36212.1]
GH63
  E3155_03750 [QKB36639.1]
GH65
  E3155_14650 (YcjT) [QKB38568.1]
GH73
  E3155_16300 (FlgJ) [QKB38853.1]
GH77
  E3155_02200 (MalQ) [QKB36348.1]
GH102
  E3155_05520 (MltA) [QKB36937.1]
GH103
  E3155_06050 [QKB37035.1]
GH104
  E3155_11345 [QKB37969.1]
  E3155_19675 [QKB39459.1]
GH127
  E3155_01150 [QKB36150.1]
GH186
  E3155_16460 (MdoG) [QKB40786.1]
  E3155_13965 [QKB38445.1]
GHnc
  E3155_01185 [QKB36156.1]
  E3155_05290 [QKB36897.1]
  E3155_06280 [QKB37074.1]
  E3155_26555 [QKB40897.1]
  E3155_00540 (EtgA) [QKB36035.1]
  E3155_16220 (YceG) [QKB38837.1]
GT2
  E3155_08505 (ArnC) [QKB37477.1]
  E3155_01825 [QKB36276.1]
  E3155_09620 (WcaA) [QKB37677.1]
  E3155_00940 (WaaH) [QKB36110.1]
  E3155_01410 (BcsA) [QKB36199.1]
  E3155_09755 [QKB37703.1]
  E3155_09760 [QKB37704.1]
  E3155_16455 (MdoH) [QKB38881.1]
  E3155_09640 (WcaE) [QKB37681.1]
  E3155_16695 (PgaC) [QKB38925.1]
GT4
  E3155_09715 [QKB37695.1]
  E3155_00900 [QKB36102.1]
  E3155_09695 (WcaL) [QKB37691.1]
  E3155_09665 (WcaI) [QKB37685.1]
  E3155_00875 [QKB36097.1]
GT5
  E3155_02120 (GlgA) [QKB36333.1]
GT8
  E3155_00895 [QKB36101.1]
  E3155_00885 (WaaO) [QKB36099.1]
GT9
  E3155_00870 (RfaQ) [QKB36096.1]
  E3155_00910 (RfaC) [QKB36104.1]
  E3155_00915 (RfaF) [QKB36105.1]
GT11
  E3155_09740 [QKB37700.1]
GT19
  E3155_21795 (LpxB) [QKB39837.1]
GT20
  E3155_10900 (OtsA) [QKB37887.1]
GT26
  E3155_26020 (RffM) [QKB40591.1]
GT28
  E3155_22240 (MurG) [QKB39922.1]
GT30
  E3155_00865 [QKB36095.1]
GT35
  E3155_02195 (MalP) [QKB36347.1]
  E3155_02125 [QKB36334.1]
GT51
  E3155_02300 (MrcA) [QKB36368.1]
  E3155_03110 (MtgA) [QKB36518.1]
  E3155_21955 (MrcB) [QKB39867.1]
  E3155_06950 (PbpC) [QKB37190.1]
GT56
  E3155_26030 (RffT) [QKB40593.1]
GT83
  E3155_08490 (ArnT) [QKB37474.1]
GT119
  E3155_19105 (MrdB) [QKB39352.1]
  E3155_22245 (FtsW) [QKB39923.1]
GT120
  E3155_26025 (WzyE) [QKB40592.1]
GT121
  E3155_00905 (RfaL) [QKB36103.1]
GTnc
  E3155_09630 (WcaC) [QKB37679.1]
  E3155_19475 (NrfB) [QKB39422.1]
  E3155_18040 (Nleb2) [QKB39172.1]
  E3155_04525 (NleB) [QKB36774.1]
CE4+GH153
  E3155_16690 (PgaB) [QKB38924.1]
CE8
  E3155_18370 [QKB39229.1]
CE9
  E3155_18910 (NagA) [QKB39323.1]
  E3155_03480 (NagA) [QKB36587.1]
CE11
  E3155_22210 (LpxC) [QKB39916.1]
CBM34+GH13
  E3155_20535 (MalZ) [QKB39620.1]
CBM48+GH13
  E3155_02110 (GlgX) [QKB36331.1]
  E3155_02105 (GlgB) [QKB36330.1]
CBM50
  E3155_05150 [QKB36876.1]
  E3155_11095 (MepM) [QKB37921.1]
  E3155_06245 (KbP) [QKB37068.1]

This is Escherichia coli O157:H7 DEC5A.